Organism: Sulfurovum lithotrophicum. Proteins placed by automatic annotation (unreviewed entries).

Member: dTDP-4-dehydrorhamnose 3,5-epimerase (EC 5.1.3.13). Genes: YH65_01480 (A0A7U4LZU1)
  dTDP-4-dehydro-6-deoxy-alpha-D-glucose = dTDP-4-dehydro-beta-L-rhamnose [RHEA:16969]
Member: dTDP-4-dehydrorhamnose reductase (EC 1.1.1.133). Genes: YH65_01485 (A0A7U4LZS5)
  dTDP-beta-L-rhamnose + NADP(+) = dTDP-4-dehydro-beta-L-rhamnose + NADPH + H(+) [RHEA:21796]

Pathway: dTDP-L-rhamnose biosynthesis (carbohydrate biosynthesis) in Sulfurovum lithotrophicum.
